Organism: Atribacter laminatus RT761, genome GCF_015775515.1 (Other_Bacteria); 3 of 15 orthologous groups of one pathway present.

- NuoI, Formate hydrogenlyase subunit 6/NADH:ubiquinone oxidoreductase 23 kD subunit (chain I) (COG1143; EC 7.1.1.2): RT761_RS01645 (WP_218112360.1, 281 aa), RT761_RS01980 (WP_218112425.1, 377 aa), RT761_RS07540 (WP_218110815.1, 136 aa), RT761_RS09135 (WP_218111116.1, 297 aa)
- NuoF, NADH:ubiquinone oxidoreductase, NADH-binding 51 kD subunit (chain F) (COG1894; EC 7.1.1.2): RT761_RS07885 (WP_218110883.1, 633 aa), RT761_RS13710 (WP_218111983.1, 546 aa), RT761_RS13720 (WP_218111985.1, 1030 aa)
- NuoE, NADH:ubiquinone oxidoreductase 24 kD subunit (chain E) (COG1905; EC 7.1.1.2): RT761_RS07865 (WP_218110879.1, 85 aa), RT761_RS07880 (WP_246465335.1, 173 aa), RT761_RS07890 (WP_218110884.1, 674 aa), RT761_RS13715 (WP_218111984.1, 158 aa), RT761_RS13735 (WP_218111988.1, 167 aa)
Not found in this genome: NuoB (COG0377), NuoD (COG0649), NuoK (COG0713), NuoA (COG0838), NuoJ (COG0839), NuoC (COG0852), NuoH (COG1005), NuoN (COG1007), NuoM (COG1008), NuoL (COG1009), NuoG (COG1034), NDUFA12 (COG3761)

Pathway or system: NADH dehydrogenase.
